Isopentenyl diphosphate biosynthesis via mevalonate pathway in Haloprofundus marisrubri

Class: Isoprenoid biosynthesis. Proteins placed by automatic annotation (unreviewed entries).

Sub-pathway: isopentenyl diphosphate from (R)-mevalonate
Step 1 of 3: mevalonate kinase (EC 2.7.1.36). Genes: mvk (AUR64_18325, A0A0W1R6C5)
  (R)-mevalonate + ATP = (R)-5-phosphomevalonate + ADP + H(+) [RHEA:17065]
